LPS core biosynthesis in Paraburkholderia phytofirmans PsJN

Class: Bacterial outer membrane biogenesis. Proteins placed by automatic annotation (unreviewed entries).

Member: lipid IVA 3-deoxy-D-manno-octulosonic acid transferase (EC 2.4.99.12). Genes: Bphyt_0923 (B2T0P0)
  lipid IVA (E. coli) + CMP-3-deoxy-beta-D-manno-octulosonate = alpha-Kdo-(2->6)-lipid IVA (E. coli) + CMP + H(+) [RHEA:28066]
